A KEGG organism pathway
Organism: Phenylobacterium zucineum (Prokaryotes > Bacteria > Alphaproteobacteria > Phenylobacterium)
Derived from the reference map by orthology, which does not show that the pathway is active here.

Reaction sequence 1 (genes listed for only part of it):
Step 1: D-Glyceraldehyde 3-phosphate + Pyruvate <=> 1-Deoxy-D-xylulose 5-phosphate. Pyruvate + D-Glyceraldehyde 3-phosphate <=> 1-Deoxy-D-xylulose 5-phosphate + CO2 (R05636, EC 2.2.1.7). Catalysed by 1-deoxy-D-xylulose-5-phosphate synthase: dxs (PHZ_c0912).
Step 2: 1-Deoxy-D-xylulose 5-phosphate => 2-C-Methyl-D-erythritol 4-phosphate. 2-C-Methyl-D-erythritol 4-phosphate + NADP+ <=> 1-Deoxy-D-xylulose 5-phosphate + NADPH + H+ (R05688, EC 1.1.1.267). Catalysed by 1-deoxy-D-xylulose-5-phosphate reductoisomerase: dxr (PHZ_c1774).
Step 3: 2-C-Methyl-D-erythritol 4-phosphate => 4-(Cytidine 5'-diphospho)-2-C-methyl-D-erythritol. 2-C-Methyl-D-erythritol 4-phosphate + CTP <=> 4-(Cytidine 5'-diphospho)-2-C-methyl-D-erythritol + Diphosphate (R05633, EC 2.7.7.60). Catalysed by 2-C-methyl-D-erythritol 4-phosphate cytidylyltransferase / 2-C-methyl-D-erythritol 2,4-cyclodiphosphate synthase: PHZ_c1733.
Step 4: 4-(Cytidine 5'-diphospho)-2-C-methyl-D-erythritol => 2-Phospho-4-(cytidine 5'-diphospho)-2-C-methyl-D-erythritol. 4-(Cytidine 5'-diphospho)-2-C-methyl-D-erythritol + ATP <=> 2-Phospho-4-(cytidine 5'-diphospho)-2-C-methyl-D-erythritol + ADP (R05634, EC 2.7.1.148). Catalysed by 4-diphosphocytidyl-2-C-methyl-D-erythritol kinase: PHZ_c1359.
Step 5: 2-Phospho-4-(cytidine 5'-diphospho)-2-C-methyl-D-erythritol => 2-C-Methyl-D-erythritol 2,4-cyclodiphosphate. 2-Phospho-4-(cytidine 5'-diphospho)-2-C-methyl-D-erythritol <=> 2-C-Methyl-D-erythritol 2,4-cyclodiphosphate + CMP (R05637, EC 4.6.1.12). Catalysed by 2-C-methyl-D-erythritol 4-phosphate cytidylyltransferase / 2-C-methyl-D-erythritol 2,4-cyclodiphosphate synthase: PHZ_c1733.
Step 6: 2-C-Methyl-D-erythritol 2,4-cyclodiphosphate => 1-Hydroxy-2-methyl-2-butenyl 4-diphosphate. 2-C-Methyl-D-erythritol 2,4-cyclodiphosphate + 2 Reduced ferredoxin <=> 1-Hydroxy-2-methyl-2-butenyl 4-diphosphate + H2O + 2 Oxidized ferredoxin (R08689, EC 1.17.7.1). Catalysed by (E)-4-hydroxy-3-methylbut-2-enyl-diphosphate synthase: gcpE (PHZ_c0836). Alternatively: 1-Hydroxy-2-methyl-2-butenyl 4-diphosphate + H2O + Oxidized flavodoxin <=> 2-C-Methyl-D-erythritol 2,4-cyclodiphosphate + Reduced flavodoxin (R10859, EC 1.17.7.3). Catalysed by (E)-4-hydroxy-3-methylbut-2-enyl-diphosphate synthase: gcpE.
Step 7: 1-Hydroxy-2-methyl-2-butenyl 4-diphosphate => Isopentenyl diphosphate. 1-Hydroxy-2-methyl-2-butenyl 4-diphosphate + 2 Reduced ferredoxin + 2 H+ <=> Isopentenyl diphosphate + 2 Oxidized ferredoxin + H2O (R05884, EC 1.17.7.4). Catalysed by 4-hydroxy-3-methylbut-2-en-1-yl diphosphate reductase: PHZ_c2893.
Step 8: Isopentenyl diphosphate <=> Dimethylallyl diphosphate. Reaction R01123. No gene is listed for this step.

Reaction sequence 2 (genes listed for only part of it):
Step 1: Dimethylallyl diphosphate + Isopentenyl diphosphate => Geranyl diphosphate. Dimethylallyl diphosphate + Isopentenyl diphosphate <=> Diphosphate + Geranyl diphosphate (R01658, EC 2.5.1.1). Catalysed by farnesyl diphosphate synthase: ispA (PHZ_c0911).
Step 2: Geranyl diphosphate + Isopentenyl diphosphate => trans,trans-Farnesyl diphosphate. Geranyl diphosphate + Isopentenyl diphosphate <=> Diphosphate + trans,trans-Farnesyl diphosphate (R02003, EC 2.5.1.10). Catalysed by farnesyl diphosphate synthase: ispA.
Step 3: trans,trans-Farnesyl diphosphate + Isopentenyl diphosphate => Geranylgeranyl diphosphate. Reaction R02061. No gene is listed for this step.

Further reactions:
  Acetyl-CoA <=> Acetoacetyl-CoA. 2 Acetyl-CoA <=> CoA + Acetoacetyl-CoA (R00238, EC 2.3.1.9). Catalysed by acetyl-CoA C-acetyltransferase: PHZ_c2504, PHZ_c1098, phbA (PHZ_c0431), PHZ_c3245, PHZ_c2363, PHZ_c1574, PHZ_c2525, PHZ_c0793, PHZ_c2007, PHZ_c0760, PHZ_c3218.
  trans-Anhydromevalonate 5-phosphate => Isopentenyl phosphate. trans-Anhydromevalonate 5-phosphate <=> Isopentenyl phosphate + CO2 (R12895, EC 4.1.1.126). Catalysed by flavin prenyltransferase: ubiX (PHZ_c3291).
  1-Hydroxy-2-methyl-2-butenyl 4-diphosphate => Dimethylallyl diphosphate. Dimethylallyl diphosphate + 2 Oxidized ferredoxin + H2O <=> 1-Hydroxy-2-methyl-2-butenyl 4-diphosphate + 2 Reduced ferredoxin + 2 H+ (R08210, EC 1.17.7.4). Catalysed by 4-hydroxy-3-methylbut-2-en-1-yl diphosphate reductase: PHZ_c2893.
  trans,trans-Farnesyl diphosphate => di-trans,poly-cis-Undecaprenyl diphosphate. trans,trans-Farnesyl diphosphate + 8 Isopentenyl diphosphate <=> di-trans,poly-cis-Undecaprenyl diphosphate + 8 Diphosphate (R06447, EC 2.5.1.31). Catalysed by undecaprenyl diphosphate synthase: uppS (PHZ_c1776).
  trans,trans-Farnesyl diphosphate => all-trans-Octaprenyl diphosphate. trans,trans-Farnesyl diphosphate + 5 Isopentenyl diphosphate <=> all-trans-Octaprenyl diphosphate + 5 Diphosphate (R09248, EC 2.5.1.90). Catalysed by octaprenyl-diphosphate synthase: PHZ_c0781.

Name of this pathway: Terpenoid backbone biosynthesis - Phenylobacterium zucineum
KEGG pathway pzu00900
Class: Metabolism > Metabolism of terpenoids and polyketides
